A KEGG organism pathway
Organism: Haemophilus parainfluenzae (Prokaryotes > Bacteria > other Gammaproteobacteria > Haemophilus)
Projected from a reference pathway through KEGG orthologs, so not all of it need apply to this organism.

## Reaction sequence 1 (genes listed for only part of it)
1. Oxaloacetate => Phosphoenolpyruvate. ATP + Oxaloacetate <=> ADP + Phosphoenolpyruvate + CO2 (R00341, EC 4.1.1.49). Catalysed by phosphoenolpyruvate carboxykinase (ATP): PARA_03730.
2. Phosphoenolpyruvate <=> 2-Phospho-D-glycerate. 2-Phospho-D-glycerate <=> Phosphoenolpyruvate + H2O (R00658, EC 4.2.1.11). Catalysed by enolase 1/2/3: PARA_03210.
3. 2-Phospho-D-glycerate <=> 3-Phospho-D-glycerate (R01518, EC 5.4.2.11). Catalysed by 2,3-bisphosphoglycerate-dependent phosphoglycerate mutase: PARA_04760.
4. 3-Phospho-D-glycerate <=> 3-Phospho-D-glyceroyl phosphate. ATP + 3-Phospho-D-glycerate <=> ADP + 3-Phospho-D-glyceroyl phosphate (R01512, EC 2.7.2.3). Catalysed by phosphoglycerate kinase: PARA_08450.
5. 3-Phospho-D-glyceroyl phosphate <=> D-Glyceraldehyde 3-phosphate. Reaction R01061 or R01063. No gene is listed for this step.
6. D-Glyceraldehyde 3-phosphate <=> Glycerone phosphate (R01015, EC 5.3.1.1). Catalysed by triosephosphate isomerase (TIM): PARA_04930.
7. Glycerone phosphate + D-Glyceraldehyde 3-phosphate <=> D-Fructose 1,6-bisphosphate. D-Fructose 1,6-bisphosphate <=> Glycerone phosphate + D-Glyceraldehyde 3-phosphate (R01068, EC 4.1.2.13). Catalysed by fructose-bisphosphate aldolase, class II: PARA_08440.
8. D-Fructose 1,6-bisphosphate => D-Fructose 6-phosphate. D-Fructose 1,6-bisphosphate + H2O <=> D-Fructose 6-phosphate + Orthophosphate (R00762, EC 3.1.3.11). Catalysed by fructose-1,6-bisphosphatase II: PARA_05880; fructose-1,6-bisphosphatase I: PARA_18310.

## Reaction sequence 2
1. Pyruvate + Thiamin diphosphate => 2-(alpha-Hydroxyethyl)thiamine diphosphate. Pyruvate + Thiamin diphosphate <=> 2-(alpha-Hydroxyethyl)thiamine diphosphate + CO2 (R00014, EC 1.2.4.1). Catalysed by pyruvate dehydrogenase E1 component: PARA_19380.
2. 2-(alpha-Hydroxyethyl)thiamine diphosphate + Enzyme N6-(lipoyl)lysine <=> [Dihydrolipoyllysine-residue acetyltransferase] S-acetyldihydrolipoyllysine + Thiamin diphosphate (R03270, EC 1.2.4.1). Catalysed by pyruvate dehydrogenase E1 component: PARA_19380.
3. [Dihydrolipoyllysine-residue acetyltransferase] S-acetyldihydrolipoyllysine <=> Acetyl-CoA + Enzyme N6-(dihydrolipoyl)lysine. Acetyl-CoA + Enzyme N6-(dihydrolipoyl)lysine <=> CoA + [Dihydrolipoyllysine-residue acetyltransferase] S-acetyldihydrolipoyllysine (R02569, EC 2.3.1.12). Catalysed by pyruvate dehydrogenase E2 component (dihydrolipoyllysine-residue acetyltransferase): PARA_19370.
Alternative to steps 1-3: Pyruvate => Acetyl-CoA. Pyruvate + CoA + NAD+ <=> Acetyl-CoA + CO2 + NADH + H+ (R00209, EC 1.2.1.104). Catalysed by pyruvate dehydrogenase E1 component: PARA_19380; dihydrolipoyl dehydrogenase: PARA_19360; pyruvate dehydrogenase E2 component (dihydrolipoyllysine-residue acetyltransferase): PARA_19370.
4. Enzyme N6-(dihydrolipoyl)lysine <=> Enzyme N6-(lipoyl)lysine. Enzyme N6-(dihydrolipoyl)lysine + NAD+ <=> Enzyme N6-(lipoyl)lysine + NADH + H+ (R07618, EC 1.8.1.4). Catalysed by dihydrolipoyl dehydrogenase: PARA_19360.

## Reaction sequence 3 (genes listed for only part of it)
1. alpha-D-Glucose => alpha-D-Glucose 6-phosphate. Reaction R01786 or R02189 or R09085. No gene is listed for this step.
2. alpha-D-Glucose 6-phosphate <=> D-Fructose 6-phosphate (R13199, EC 5.3.1.9). Catalysed by glucose-6-phosphate isomerase: PARA_15140.
3. D-Fructose 6-phosphate => D-Fructose 1,6-bisphosphate. ATP + D-Fructose 6-phosphate <=> ADP + D-Fructose 1,6-bisphosphate (R00756, EC 2.7.1.11). Catalysed by 6-phosphofructokinase 1: PARA_09800.
4. D-Fructose 1,6-bisphosphate <=> Glycerone phosphate + D-Glyceraldehyde 3-phosphate. Reaction R01068 (PARA_08440), as in step 7 of reaction sequence 1.
5. Glycerone phosphate <=> D-Glyceraldehyde 3-phosphate. Reaction R01015 (PARA_04930), as in step 6 of reaction sequence 1.
6. D-Glyceraldehyde 3-phosphate <=> 3-Phospho-D-glyceroyl phosphate. Reaction R01061 or R01063. No gene is listed for this step.
7. 3-Phospho-D-glyceroyl phosphate <=> 3-Phospho-D-glycerate. Reaction R01512 (PARA_08450), as in step 4 of reaction sequence 1.
8. 3-Phospho-D-glycerate <=> 2-Phospho-D-glycerate. Reaction R01518 (PARA_04760), as in step 3 of reaction sequence 1.
9. 2-Phospho-D-glycerate <=> Phosphoenolpyruvate. Reaction R00658 (PARA_03210), as in step 2 of reaction sequence 1.
10. Phosphoenolpyruvate => Pyruvate. ATP + Pyruvate <=> ADP + Phosphoenolpyruvate (R00200, EC 2.7.1.40). Catalysed by pyruvate kinase: PARA_15110.

## Further reactions
alpha-D-Glucose <=> beta-D-Glucose (R01602, EC 5.1.3.3). Catalysed by aldose 1-epimerase: PARA_11210.
alpha-D-Glucose 6-phosphate <=> beta-D-Glucose 6-phosphate (R02739, EC 5.1.3.15, 5.3.1.9). Catalysed by glucose-6-phosphate 1-epimerase: PARA_16840; glucose-6-phosphate isomerase: PARA_15140.
alpha-D-Glucose 6-phosphate <=> beta-D-Fructose 6-phosphate (R02740, EC 5.3.1.9). Catalysed by glucose-6-phosphate isomerase: PARA_15140.
D-Glucose 1-phosphate => alpha-D-Glucose. D-Glucose 1-phosphate + H2O <=> alpha-D-Glucose + Orthophosphate (R00947, EC 3.1.3.10). Catalysed by glucose-1-phosphatase: agp (PARA_02610).
D-Glucose => alpha-D-Glucose 6-phosphate. Protein N(pi)-phospho-L-histidine + D-Glucose <=> Protein histidine + alpha-D-Glucose 6-phosphate (R02738, EC 2.7.1.199). Catalysed by sugar PTS system EIIA component: PARA_19860; glucose PTS system EIICB or EIICBA component: PARA_11360.
Salicin => Salicin 6-phosphate. Protein N(pi)-phospho-L-histidine + Salicin <=> Protein histidine + Salicin 6-phosphate (R04394, EC 2.7.1.-). Catalysed by sugar PTS system EIIA component: PARA_19860.
Arbutin => Arbutin 6-phosphate. Protein N(pi)-phospho-L-histidine + Arbutin <=> Protein histidine + Arbutin 6-phosphate (R05132, EC 2.7.1.-). Catalysed by sugar PTS system EIIA component: PARA_19860.

## Other genes on the map
PARA_00010: glyceraldehyde-3-phosphate dehydrogenase

The pathway described above: Glycolysis / Gluconeogenesis - Haemophilus parainfluenzae
KEGG pathway hpr00010
Class: Metabolism > Carbohydrate metabolism

## Modules complete in this genome
Glycolysis, core module involving three-carbon compounds (M00002)
Gluconeogenesis, oxaloacetate => fructose-6P (M00003)
Pyruvate oxidation, pyruvate => acetyl-CoA (M00307)
